Transferases: transferring phosphorus-containing groups (EC 2.7) in the metabolic network rhea_SOYBN of Glycine max (Soybean) (Glycine hispida)

- pyruvate kinase: ADP + H(+) + phosphoenolpyruvate <=> ATP + pyruvate [generic compartment 1]. Genes: LOC547791. EC 2.7.1.40
- phytol kinase: CDP + phytyl phosphate + H(+) <=> CTP + phytol [generic compartment 1]. Genes: LOC100788252 or PHYK2_SOYBN or LOC100793696. EC 2.7.1.182
- phosphatidylinositol 3-kinase: ADP + a 1,2-diacyl-sn-glycero-3-phospho-(1D-myo-inositol-3-phosphate) <=> a 1,2-diacyl-sn-glycero-3-phospho-(1D-myo-inositol) + ATP [generic compartment 1]. Genes: LOC547983 or LOC100778348. EC 2.7.1.137
- UTP-monosaccharide-1-phosphate uridylyltransferase: UTP + a phosphate monoester <=> diphosphate + a UDP-monosaccharide [generic compartment 1]. Genes: USP1. EC 2.7.7.64
- non-specific serine/threonine protein kinase: O-phospho-L-seryl-[protein] + ADP <=> L-seryl-[protein] + ATP [generic compartment 1]. Genes: CDPK or CLV1A or NARK. EC 2.7.11.1
- nucleoside-diphosphate kinase: ADP + a ribonucleoside 5'-triphosphate <=> ATP + a ribonucleoside 5'-diphosphate [generic compartment 1]. Genes: LOC547870. EC 2.7.4.6
- DNA-directed RNA polymerase: RNA(n) + a ribonucleoside 5'-triphosphate <=> diphosphate + RNA(n+1) [generic compartment 1]. Genes: rpoA or rpoB or rpoC1 or rpoC2. EC 2.7.7.6
- DNA-directed DNA polymerase: diphosphate + DNA(n+1) <=> DNA(n) + a 2'-deoxyribonucleoside 5'-triphosphate [generic compartment 1]. Genes: POLD1. EC 2.7.7.7
- nucleoside-diphosphate kinase: ADP + a 2'-deoxyribonucleoside 5'-triphosphate <=> ATP + a 2'-deoxyribonucleoside 5'-diphosphate [generic compartment 1]. Genes: LOC547870. EC 2.7.4.6
- non-specific serine/threonine protein kinase: L-threonyl-[protein] + ATP <=> O-phospho-L-threonyl-[protein] + ADP [generic compartment 1]. Genes: CDPK or CLV1A or NARK. EC 2.7.11.1
- inositol-1,3,4-trisphosphate 5/6-kinase: 1D-myo-inositol 1,3,4,6-tetrakisphosphate + ADP + H(+) <=> 1D-myo-inositol 1,3,4-trisphosphate + ATP [generic compartment 1]. Genes: ITPK1 or ITPK2 or ITPK3 or ITPK4. EC 2.7.1.159
- inositol-tetrakisphosphate 1-kinase: ADP + 1D-myo-inositol 1,3,4,5,6-pentakisphosphate + H(+) <=> 1D-myo-inositol 3,4,5,6-tetrakisphosphate + ATP [generic compartment 1]. Genes: ITPK1 or ITPK2 or ITPK3 or ITPK4. EC 2.7.1.134, 2.7.4.21
- inositol-hexakisphosphate 5-kinase: 1D-myo-inositol hexakisphosphate + ATP <=> ADP + 5-diphospho-1D-myo-inositol 1,2,3,4,6-pentakisphosphate [generic compartment 1]. Genes: ITPK1 or ITPK2. EC 2.7.4.21
- inositol-tetrakisphosphate 1-kinase: ADP + 1D-myo-inositol 1,3,4,5-tetrakisphosphate + H(+) <=> 1D-myo-inositol 1,3,4-trisphosphate + ATP [generic compartment 1]. Genes: ITPK1 or ITPK2 or ITPK3 or ITPK4. EC 2.7.1.134, 2.7.1.159
